Glycerol degradation via glycerol kinase pathway in Micromonospora siamensis

Class: Polyol metabolism. Proteins placed by automatic annotation (unreviewed entries).

Sub-pathway: sn-glycerol 3-phosphate from glycerol
Step 1 of 1: glycerol kinase (EC 2.7.1.30). Genes: glpK (GA0074704_5369, A0A1C5K205)
  glycerol + ATP = sn-glycerol 3-phosphate + ADP + H(+) [RHEA:21644]
